beta-Alanine metabolism - Arthrobacter sunyaminii
KEGG pathway asun00410
Organism: Arthrobacter sunyaminii (Prokaryotes > Bacteria > Actinomycetota > Arthrobacter)
Genes are placed on KEGG's reference pathway by orthology. The organism may not use every step.
Class: Metabolism > Metabolism of other amino acids

[Reactions]
* Propanoyl-CoA <=> Propenoyl-CoA. Propanoyl-CoA + Oxygen <=> Propenoyl-CoA + Hydrogen peroxide (R12356, EC 1.3.3.6). Catalysed by acyl-CoA oxidase: KG104_09565.
* Propenoyl-CoA <=> 3-Hydroxypropionyl-CoA. 3-Hydroxypropionyl-CoA <=> Propenoyl-CoA + H2O (R03045, EC 4.2.1.17). Catalysed by enoyl-CoA hydratase: KG104_10145.
* 3-Oxopropanoate => Acetyl-CoA. 3-Oxopropanoate + CoA + NAD+ <=> Acetyl-CoA + CO2 + NADH + H+ (R00705, EC 1.2.1.18, 1.2.1.27). Catalysed by malonate-semialdehyde dehydrogenase (acetylating) / methylmalonate-semialdehyde dehydrogenase: KG104_04120.
* 3-Oxopropanoate => Acetyl-CoA. 3-Oxopropanoate + CoA + NADP+ <=> Acetyl-CoA + CO2 + NADPH + H+ (R00706, EC 1.2.1.18). Catalysed by malonate-semialdehyde dehydrogenase (acetylating) / methylmalonate-semialdehyde dehydrogenase: KG104_04120.
* beta-Alanine <=> 3-Oxopropanoate. beta-Alanine + 2-Oxoglutarate <=> 3-Oxopropanoate + L-Glutamate (R00908, EC 2.6.1.19, 2.6.1.55). Catalysed by 4-aminobutyrate aminotransferase / (S)-3-amino-2-methylpropionate transaminase / 5-aminovalerate transaminase: KG104_14695, gabT (KG104_14960); taurine---2-oxoglutarate transaminase: KG104_04115.
* beta-Alanine => Pantothenate. ATP + (R)-Pantoate + beta-Alanine <=> AMP + Diphosphate + Pantothenate (R02473, EC 6.3.2.1). Catalysed by pantoate--beta-alanine ligase: panC (KG104_00500).
* L-Aspartate => beta-Alanine. L-Aspartate <=> beta-Alanine + CO2 (R00489, EC 4.1.1.15). Catalysed by glutamate decarboxylase: KG104_10010.
* 5,6-Dihydrouracil <=> 3-Ureidopropionate. 5,6-Dihydrouracil + H2O <=> 3-Ureidopropionate (R02269, EC 3.5.2.2). Catalysed by dihydropyrimidinase: hydA (KG104_02990).
* 3-Ureidopropionate <=> beta-Alanine. 3-Ureidopropionate + H2O <=> beta-Alanine + CO2 + Ammonia (R00905, EC 3.5.1.6). Catalysed by beta-ureidopropionase: KG104_02985; beta-ureidopropionase / N-carbamoyl-L-amino-acid hydrolase: KG104_05620, KG104_14655.
* 3-Aminopropanal => beta-Alanine. 3-Aminopropanal + NAD+ + H2O <=> beta-Alanine + NADH + H+ (R00904, EC 1.2.1.3). Catalysed by aldehyde dehydrogenase (NAD+): KG104_10140, KG104_15670, KG104_00365.
* 4-Aminobutyraldehyde => 4-Aminobutanoate. 4-Aminobutyraldehyde + NAD+ + H2O <=> 4-Aminobutanoate + NADH + H+ (R02549, EC 1.2.1.3). Catalysed by aldehyde dehydrogenase (NAD+): KG104_10140, KG104_15670, KG104_00365.
